Organism: Eragrostis curvula
Source: MapMan bin assignment (PLAZA 5.0)

Genes assigned to this bin (1):
- EJB05_36780

MapMan bin: Protein biosynthesis > ribosome biogenesis > small ribosomal subunit (SSU) > SSU processome > pre-40S ribosomal subunit nuclear assembly > UtpB module > assembly factor (PWP2/UTP1)
Identifier: 17.1.3.2.1.3.5
Parent bin: Protein biosynthesis > ribosome biogenesis > small ribosomal subunit (SSU) > SSU processome > pre-40S ribosomal subunit nuclear assembly > UtpB module
